Fructose and mannose metabolism in Pseudoflavonifractor capillosus ERR1022447
Subsystem of AGORA2 Pseudoflavonifractor capillosus ERR1022447, a genome-scale metabolic model of Pseudoflavonifractor capillosus ERR1022447, version 2.01. It holds 9 reactions and 9 genes.
Reactions are grouped by the subsystem they have in other AGORA2 strains.

1. D-Fructose 1-Phosphate D-Glyceraldehyde-3-Phosphate-Lyase, EC 4.1.2.13
   D-Fructose 1-phosphate <-> Dihydroxyacetone phosphate + D-Glyceraldehyde  (cytoplasm)
   Genes: ERR1022447.contigs.RAST.CDS.2812
   Rhea 30854; KEGG R02568; MetaNetX MNXR99460

2. Rhamnulose-1-phosphate aldolase, EC 4.1.2.19
   L-Rhamnulose 1-phosphate <-> Dihydroxyacetone phosphate + (S)-lactaldehyde  (cytoplasm)
   Genes: ERR1022447.contigs.RAST.CDS.647 or ERR1022447.contigs.RAST.CDS.1086
   MetaNetX MNXR84117

3. Hexokinase (D-Mannose:ATP), EC 2.7.1.1, 2.7.1.7
   ATP + D-Mannose -> ADP + H+ + D-Mannose 6-phosphate  (cytoplasm)
   Rhea 11031; KEGG R01326; MetaNetX MNXR95795

4. Mannose-6-Phosphate Isomerase, EC 5.3.1.8
   D-Mannose 6-phosphate <-> D-Fructose 6-phosphate  (cytoplasm)
   Genes: ERR1022447.contigs.RAST.CDS.4044
   KEGG R01819; MetaNetX MNXR101382

5. D-Fructose-6-phosphate D-erythrose-4-phosphate-lyase, EC 4.1.2.22
   D-Fructose 6-phosphate + phosphate -> Acetyl phosphate + D-Erythrose 4-phosphate + H2O  (cytoplasm)
   Genes: ERR1022447.contigs.RAST.CDS.3502
   MetaNetX MNXR84793

6. Hexokinase (D-Fructose:ATP), EC 2.7.1.1, 2.7.1.4
   ATP + D-Fructose -> ADP + D-Fructose 6-phosphate + H+  (cytoplasm)
   Genes: ERR1022447.contigs.RAST.CDS.3733
   KEGG R00867; MetaNetX MNXR100614

7. Alpha-galactosidase (EC 3.2.1.22)
   H2O + mannotriose (beta-1,4) <-> D-Galactose + Melibiose  (cytoplasm)
   Genes: ERR1022447.contigs.RAST.CDS.3740
   MetaNetX MNXR79744

8. L-rhamnose isomerase, EC 5.3.1.14
   L-Rhamnose <-> L-Rhamnulose  (cytoplasm)
   Genes: ERR1022447.contigs.RAST.CDS.645
   MetaNetX MNXR4630

9. rhamnulokinase, EC 2.7.1.5
   ATP + L-Rhamnulose -> ADP + H+ + L-Rhamnulose 1-phosphate  (cytoplasm)
   Genes: ERR1022447.contigs.RAST.CDS.644
   MetaNetX MNXR4631

Genes: ERR1022447.contigs.RAST.CDS.3502, ERR1022447.contigs.RAST.CDS.2812, ERR1022447.contigs.RAST.CDS.3733, ERR1022447.contigs.RAST.CDS.4044, ERR1022447.contigs.RAST.CDS.3740, ERR1022447.contigs.RAST.CDS.645, ERR1022447.contigs.RAST.CDS.644, ERR1022447.contigs.RAST.CDS.647, ERR1022447.contigs.RAST.CDS.1086